Cell wall organisation > callose
Erigeron canadensis, MapMan bin assignment (PLAZA 5.0)

Identifier: 21.7
Parent bin: Cell wall organisation
Child terms with annotated genes: Cell wall organisation > callose > callose synthase (13); Cell wall organisation > callose > regulatory beta-1,3 glucanase (pdBG) (5); Cell wall organisation > callose > regulatory beta-1,3 glucanase (BG_ppap) (1)

Cell wall organisation > callose > callose synthase (13):
- ECA238G4546
- ECA247G1584
- ECA246G1700
- ECA238G0891
- ECA236G3532
- ECA232G0347
- ECA248G2824
- ECA234G3310
- ECA234G2493
- ECA236G4929
- ECA248G0391
- ECA246G0354
- ECA234G3556

Cell wall organisation > callose > regulatory beta-1,3 glucanase (pdBG) (5):
ECA236G5146, ECA234G4842, ECA233G1048, ECA238G3420, ECA233G2914

Cell wall organisation > callose > regulatory beta-1,3 glucanase (BG_ppap) (1):
ECA233G3589
